CTP biosynthesis via salvage pathway in Naegleria gruberi

Class: Pyrimidine metabolism. Proteins placed by automatic annotation (unreviewed entries).

Sub-pathway: CTP from cytidine
Step 1 of 3: uridine/cytidine kinase (EC 2.7.1.48). Genes: NAEGRDRAFT_59011 (D2VRE5)
  cytidine + ATP = CMP + ADP + H(+) [RHEA:24674]
  uridine + ATP = UMP + ADP + H(+) [RHEA:16825]
